Organism: Cecembia lonarensis LW9. Proteins placed by automatic annotation (unreviewed entries).

Sub-pathway: glycine from L-serine
Step 1 of 1: glycine hydroxymethyltransferase (EC 2.1.2.1). Genes: glyA (B879_02276, K1LY75)
  (6R)-5,10-methylene-5,6,7,8-tetrahydrofolate + glycine + H2O = (6S)-5,6,7,8-tetrahydrofolate + L-serine [RHEA:15481]

Pathway: glycine biosynthesis (amino-acid biosynthesis) in Cecembia lonarensis LW9.
